A KEGG organism pathway
Organism: Bacillus aquiflavi (Prokaryotes > Bacteria > Bacilli > Bacillus)
Genes are placed on KEGG's reference pathway by orthology. The organism may not use every step.
Only part of this genome's gene assignments is listed here.

Reaction sequence 1 (genes listed for only part of it)
1) Pimeloyl-[acyl-carrier protein] => 8-Amino-7-oxononanoate. Pimeloyl-[acyl-carrier protein] + L-Alanine <=> 8-Amino-7-oxononanoate + Acyl-carrier protein + CO2 (R10124, EC 2.3.1.47). Catalysed by 8-amino-7-oxononanoate synthase: bioF (K6959_16185).
2) New starting compound: Pimeloyl-CoA => 8-Amino-7-oxononanoate. Pimeloyl-CoA + L-Alanine <=> 8-Amino-7-oxononanoate + CoA + CO2 (R03210, EC 2.3.1.47). Catalysed by 8-amino-7-oxononanoate synthase: bioF.
3) 8-Amino-7-oxononanoate => 7,8-Diaminononanoate. Reaction R03231.
  Alternative to step 3: 8-Amino-7-oxononanoate => 7,8-Diaminononanoate. L-Lysine + 8-Amino-7-oxononanoate <=> L-2-Aminoadipate 6-semialdehyde + 7,8-Diaminononanoate (R10699, EC 2.6.1.105). Catalysed by lysine---8-amino-7-oxononanoate aminotransferase: bioA (K6959_16180).
4) 7,8-Diaminononanoate => Dethiobiotin. ATP + 7,8-Diaminononanoate + CO2 <=> ADP + Orthophosphate + Dethiobiotin (R03182, EC 6.3.3.3). Catalysed by dethiobiotin synthetase: bioD (K6959_16190).
5) Dethiobiotin => Biotin. Dethiobiotin + Sulfur donor + 2 S-Adenosyl-L-methionine + 2 e- + 2 H+ <=> Biotin + 2 L-Methionine + 2 5'-Deoxyadenosine (R01078, EC 2.8.1.6). Catalysed by biotin synthase: bioB (K6959_15255).

Reaction sequence 2 (genes listed for only part of it)
1) Malonyl-[acyl-carrier protein] => Malonyl-[acp] methyl ester. Reaction R09543.
2) Malonyl-[acp] methyl ester => 3-Ketoglutaryl-[acp] methyl ester. Malonyl-[acp] methyl ester + Malonyl-[acyl-carrier protein] <=> 3-Ketoglutaryl-[acp] methyl ester + CO2 + Acyl-carrier protein (R10115, EC 2.3.1.179). Catalysed by 3-oxoacyl-[acyl-carrier-protein] synthase II: fabF (K6959_04055), K6959_08125.
3) 3-Ketoglutaryl-[acp] methyl ester => 3-Hydroxyglutaryl-[acp] methyl ester. 3-Ketoglutaryl-[acp] methyl ester + NADPH + H+ <=> 3-Hydroxyglutaryl-[acp] methyl ester + NADP+ (R10116, EC 1.1.1.100). Catalysed by 3-oxoacyl-[acyl-carrier protein] reductase: fabG (K6959_03700), K6959_04835, fabG (K6959_05800), K6959_06225, K6959_08950.
4) 3-Hydroxyglutaryl-[acp] methyl ester => Enoylglutaryl-[acp] methyl ester. 3-Hydroxyglutaryl-[acp] methyl ester <=> Enoylglutaryl-[acp] methyl ester + H2O (R10117, EC 4.2.1.59). Catalysed by 3-hydroxyacyl-[acyl-carrier-protein] dehydratase: fabZ (K6959_15020).
5) Enoylglutaryl-[acp] methyl ester => Glutaryl-[acp] methyl ester. Enoylglutaryl-[acp] methyl ester + NADPH + H+ <=> Glutaryl-[acp] methyl ester + NADP+ (R10118, EC 1.3.1.10). Catalysed by enoyl-[acyl-carrier protein] reductase I: fabI (K6959_04305).
6) Glutaryl-[acp] methyl ester => 3-Ketopimeloyl-[acp] methyl ester. Glutaryl-[acp] methyl ester + Malonyl-[acyl-carrier protein] <=> 3-Ketopimeloyl-[acp] methyl ester + CO2 + Acyl-carrier protein (R10119, EC 2.3.1.179). Catalysed by 3-oxoacyl-[acyl-carrier-protein] synthase II: fabF, K6959_08125.
7) 3-Ketopimeloyl-[acp] methyl ester => 3-Hydroxypimeloyl-[acp] methyl ester. 3-Ketopimeloyl-[acp] methyl ester + NADPH + H+ <=> 3-Hydroxypimeloyl-[acp] methyl ester + NADP+ (R10120, EC 1.1.1.100). Catalysed by 3-oxoacyl-[acyl-carrier protein] reductase: fabG, K6959_04835, K6959_06225, K6959_08950.
8) 3-Hydroxypimeloyl-[acp] methyl ester => Enoylpimeloyl-[acp] methyl ester. 3-Hydroxypimeloyl-[acp] methyl ester <=> Enoylpimeloyl-[acp] methyl ester + H2O (R10121, EC 4.2.1.59). Catalysed by 3-hydroxyacyl-[acyl-carrier-protein] dehydratase: fabZ.
9) Enoylpimeloyl-[acp] methyl ester => Pimeloyl-[acyl-carrier protein] methyl ester. Enoylpimeloyl-[acp] methyl ester + NADPH + H+ <=> Pimeloyl-[acyl-carrier protein] methyl ester + NADP+ (R10122, EC 1.3.1.10). Catalysed by enoyl-[acyl-carrier protein] reductase I: fabI.
10) Pimeloyl-[acyl-carrier protein] methyl ester => Pimeloyl-[acyl-carrier protein]. Reaction R09725.

Further reactions
  Long-chain acyl-[acyl-carrier protein] => Pimeloyl-[acyl-carrier protein]. Long-chain acyl-[acyl-carrier protein] + 2 Reduced flavodoxin + 3 Oxygen <=> Pimeloyl-[acyl-carrier protein] + n-Alkanal + 2 Oxidized flavodoxin + 3 H2O (R10123, EC 1.14.14.46). Catalysed by pimeloyl-[acyl-carrier protein] synthase: K6959_16195.
  8-Amino-7-(carboxyamino)nonanoate => Dethiobiotin. 8-Amino-7-(carboxyamino)nonanoate + ATP <=> Dethiobiotin + ADP + Orthophosphate (R12934, EC 6.3.3.3). Catalysed by dethiobiotin synthetase: bioD.

This pathway is Biotin metabolism - Bacillus aquiflavi.
KEGG pathway baqu00780
Class: Metabolism > Metabolism of cofactors and vitamins

Modules complete in this genome
  Biotin biosynthesis, pimeloyl-ACP/CoA => biotin (M00123)
  Biotin biosynthesis, BioI pathway, long-chain-acyl-ACP => pimeloyl-ACP => biotin (M00573)
